# Lipoic acid metabolism - Ehrlichia muris
KEGG pathway emr00785
Organism: Ehrlichia muris (Prokaryotes > Bacteria > Alphaproteobacteria > Ehrlichia)
Projected from a reference pathway through KEGG orthologs, so not all of it need apply to this organism.
Class: Metabolism > Metabolism of cofactors and vitamins

## Pyruvate oxidation, pyruvate => acetyl-CoA (module M00307, complete in this genome)
1) Pyruvate + Thiamin diphosphate => 2-(alpha-Hydroxyethyl)thiamine diphosphate. Pyruvate + Thiamin diphosphate <=> 2-(alpha-Hydroxyethyl)thiamine diphosphate + CO2 (R00014, EC 1.2.4.1). Catalysed by pyruvate dehydrogenase E1 component subunit alpha: EMUR_03990; pyruvate dehydrogenase E1 component subunit beta: EMUR_00425.
2) 2-(alpha-Hydroxyethyl)thiamine diphosphate + Enzyme N6-(lipoyl)lysine <=> [Dihydrolipoyllysine-residue acetyltransferase] S-acetyldihydrolipoyllysine + Thiamin diphosphate (R03270, EC 1.2.4.1). Catalysed by pyruvate dehydrogenase E1 component subunit alpha: EMUR_03990; pyruvate dehydrogenase E1 component subunit beta: EMUR_00425.
3) [Dihydrolipoyllysine-residue acetyltransferase] S-acetyldihydrolipoyllysine => Acetyl-CoA + Enzyme N6-(dihydrolipoyl)lysine. Acetyl-CoA + Enzyme N6-(dihydrolipoyl)lysine <=> CoA + [Dihydrolipoyllysine-residue acetyltransferase] S-acetyldihydrolipoyllysine (R02569, EC 2.3.1.12). Catalysed by pyruvate dehydrogenase E2 component (dihydrolipoyllysine-residue acetyltransferase): EMUR_00270.
Alternative to steps 1-3: Pyruvate => Acetyl-CoA. Pyruvate + CoA + NAD+ <=> Acetyl-CoA + CO2 + NADH + H+ (R00209, EC 1.2.1.104). Catalysed by pyruvate dehydrogenase E1 component subunit alpha: EMUR_03990; pyruvate dehydrogenase E1 component subunit beta: EMUR_00425; dihydrolipoyl dehydrogenase: EMUR_00665, EMUR_02730; pyruvate dehydrogenase E2 component (dihydrolipoyllysine-residue acetyltransferase): EMUR_00270.
4) Enzyme N6-(dihydrolipoyl)lysine <=> Enzyme N6-(lipoyl)lysine. Enzyme N6-(dihydrolipoyl)lysine + NAD+ <=> Enzyme N6-(lipoyl)lysine + NADH + H+ (R07618, EC 1.8.1.4). Catalysed by dihydrolipoyl dehydrogenase: EMUR_00665, EMUR_02730.

## Lipoic acid biosynthesis, plants and bacteria, octanoyl-ACP => dihydrolipoyl-E2/H (module M00881, complete in this genome)
1) Octanoyl-[acp] => [Lipoyl-carrier protein E2]-N6-octanoyl-L-lysine. Octanoyl-[acp] + Lipoyl-carrier protein E2 <=> [Lipoyl-carrier protein E2]-N6-octanoyl-L-lysine + Acyl-carrier protein (R12427, EC 2.3.1.181). Catalysed by lipoyl(octanoyl) transferase: EMUR_03360.
2) [Lipoyl-carrier protein E2]-N6-octanoyl-L-lysine => Enzyme N6-(dihydrolipoyl)lysine. [Lipoyl-carrier protein E2]-N6-octanoyl-L-lysine + [Fe-S] cluster scaffold protein carrying a [4Fe-4S]2+ cluster + 2 S-Adenosyl-L-methionine + 2 Reduced [2Fe-2S] ferredoxin + 8 H+ <=> Enzyme N6-(dihydrolipoyl)lysine + [Fe-S] cluster scaffold protein + 2 Hydrogen sulfide + 4 Fe2+ + 2 L-Methionine + 2 5'-Deoxyadenosine + 2 Oxidized [2Fe-2S] ferredoxin (R12423, EC 2.8.1.8). Catalysed by lipoyl synthase: EMUR_02820.
3) From the substrate of step 1: Octanoyl-[acp] => [Glycine cleavage system H]-N6-octanoyl-L-lysine. Octanoyl-[acp] + Glycine cleavage system H <=> [Glycine cleavage system H]-N6-octanoyl-L-lysine + Acyl-carrier protein (R12428, EC 2.3.1.181). Catalysed by lipoyl(octanoyl) transferase: EMUR_03360.
4) [Glycine cleavage system H]-N6-octanoyl-L-lysine => Dihydrolipoylprotein. [Glycine cleavage system H]-N6-octanoyl-L-lysine + [Fe-S] cluster scaffold protein carrying a [4Fe-4S]2+ cluster + 2 S-Adenosyl-L-methionine + 2 Reduced [2Fe-2S] ferredoxin + 8 H+ <=> Dihydrolipoylprotein + [Fe-S] cluster scaffold protein + 2 Hydrogen sulfide + 4 Fe2+ + 2 L-Methionine + 2 5'-Deoxyadenosine + 2 Oxidized [2Fe-2S] ferredoxin (R12424, EC 2.8.1.8). Catalysed by lipoyl synthase: EMUR_02820.

## Further reactions
Dihydrolipoylprotein <=> Lipoylprotein. Dihydrolipoylprotein + NAD+ <=> Lipoylprotein + NADH + H+ (R03815, EC 1.8.1.4). Catalysed by dihydrolipoyl dehydrogenase: EMUR_00665, EMUR_02730.
2-Oxoglutarate + Thiamin diphosphate => 3-Carboxy-1-hydroxypropyl-ThPP. 2-Oxoglutarate + Thiamin diphosphate <=> 3-Carboxy-1-hydroxypropyl-ThPP + CO2 (R00621, EC 1.2.4.2). Catalysed by 2-oxoglutarate dehydrogenase E1 component: sucA (EMUR_01300).
3-Carboxy-1-hydroxypropyl-ThPP + Enzyme N6-(lipoyl)lysine <=> [Dihydrolipoyllysine-residue succinyltransferase] S-succinyldihydrolipoyllysine + Thiamin diphosphate (R03316, EC 1.2.4.2). Catalysed by 2-oxoglutarate dehydrogenase E1 component: sucA.
[Dihydrolipoyllysine-residue succinyltransferase] S-glutaryldihydrolipoyllysine => Enzyme N6-(dihydrolipoyl)lysine + Glutaryl-CoA. Glutaryl-CoA + Enzyme N6-(dihydrolipoyl)lysine <=> CoA + [Dihydrolipoyllysine-residue succinyltransferase] S-glutaryldihydrolipoyllysine (R02571, EC 2.3.1.61). Catalysed by 2-oxoglutarate dehydrogenase E2 component (dihydrolipoamide succinyltransferase): EMUR_04345.
[Dihydrolipoyllysine-residue succinyltransferase] S-succinyldihydrolipoyllysine => Succinyl-CoA + Enzyme N6-(dihydrolipoyl)lysine. Succinyl-CoA + Enzyme N6-(dihydrolipoyl)lysine <=> CoA + [Dihydrolipoyllysine-residue succinyltransferase] S-succinyldihydrolipoyllysine (R02570, EC 2.3.1.61). Catalysed by 2-oxoglutarate dehydrogenase E2 component (dihydrolipoamide succinyltransferase): EMUR_04345.

## Modules complete in this genome
Pyruvate oxidation, pyruvate => acetyl-CoA (M00307)
Lipoic acid biosynthesis, plants and bacteria, octanoyl-ACP => dihydrolipoyl-E2/H (M00881)
